Dimethylallyl diphosphate biosynthesis in Coprinopsis cinerea okayama7#130

Class: Isoprenoid biosynthesis. Proteins placed by automatic annotation (unreviewed entries).

Sub-pathway: dimethylallyl diphosphate from isopentenyl diphosphate
Step 1 of 1: isopentenyl-diphosphate Delta-isomerase (EC 5.3.3.2). Genes: CC1G_11292 (A8N1F3)
  isopentenyl diphosphate = dimethylallyl diphosphate [RHEA:23284]
